Organism: Mycolicibacterium celeriflavum. Proteins placed by automatic annotation (unreviewed entries).

Sub-pathway: succinyl-CoA from propanoyl-CoA
Step 3 of 3: methylmalonyl-CoA mutase (EC 5.4.99.2). Genes: mutA (MCEL_10830, A0A7I7RE16)
  (R)-methylmalonyl-CoA = succinyl-CoA [RHEA:22888]

Pathway: propanoyl-CoA degradation (metabolic intermediate metabolism) in Mycolicibacterium celeriflavum.
